Glycine biosynthesis in Ilumatobacter fluminis

Class: Amino-acid biosynthesis. Proteins placed by automatic annotation (unreviewed entries).

Sub-pathway: glycine from L-serine
Step 1 of 1: glycine hydroxymethyltransferase (EC 2.1.2.1). Genes: glyA (BDK89_2570, A0A4R7I264)
  (6R)-5,10-methylene-5,6,7,8-tetrahydrofolate + glycine + H2O = (6S)-5,6,7,8-tetrahydrofolate + L-serine [RHEA:15481]
